Pathway: Quorum sensing - Eleftheria terrae
KEGG pathway etb02024
Organism: Eleftheria terrae (Prokaryotes > Bacteria > Betaproteobacteria > Eleftheria)
Projected from a reference pathway through KEGG orthologs, so not all of it need apply to this organism.
Class: Cellular Processes > Cellular community - prokaryotes

Quorum sensing (QS) is a regulatory system that allows bacteria to share information about cell density and adjust gene expression accordingly. All QS bacteria produce and release chemical signal molecules called autoinducers (AIs) that increase in concentration as a function of cell density. The most commonly studied AIs belong to one of the following three categories: acylated homoserine lactones, also referred to as AI-1, used by Gram-negative bacteria; peptide signals, used by Gram-positive bacteria; and AI-2, used by both Gram-negative and Gram-positive bacteria. QS can be divided into at least 4 steps: production of AIs by the bacterial cell; release of AIs, either actively or passively, into the surrounding environment; recognition of AIs by specific receptors; and leading to changes in gene regulation once they exceed a threshold concentration. The processes controlled by QS include virulence, competence, conjugation, antibiotic production, motility, sporulation, and biofilm formation.

## Interactions and regulation (reference wiring, genes placed by orthology)
N7L95_03650 [glrK] activates N7L95_03660 [glrR] by phosphorylation.

## Genes
hfq (N7L95_04600): RNA chaperone Hfq [K03666]
trpE (N7L95_17340): anthranilate synthase component I [K01657; EC 4.1.3.27]
N7L95_17345: aminodeoxychorismate/anthranilate synthase component II [K01658; EC 4.1.3.27]
N7L95_14945: GNAT family N-acetyltransferase [K13061; EC 2.3.1.184]
N7L95_25205: peptidoglycan DD-metalloendopeptidase family protein [K08642; EC 3.4.24.-]
N7L95_15590: 3-deoxy-7-phosphoheptulonate synthase [K01626; EC 2.5.1.54]
N7L95_03650: ATP-binding protein [K07711; EC 2.7.13.3]
N7L95_03660: sigma 54-interacting transcriptional regulator [K07715]
flhD (N7L95_03565): flagellar transcriptional regulator FlhD [K02403]
flhD (N7L95_08910): flagellar transcriptional regulator FlhD [K02403]
flhC (N7L95_03570): flagellar transcriptional regulator FlhC [K02402]
kdpE (N7L95_08480): two-component system response regulator KdpE [K07667]
N7L95_00670: branched-chain amino acid ABC transporter substrate-binding protein [K01999]
N7L95_02380: branched-chain amino acid ABC transporter substrate-binding protein [K01999]
N7L95_02795: branched-chain amino acid ABC transporter substrate-binding protein [K01999]
N7L95_10630: substrate-binding domain-containing protein [K01999]
N7L95_11380: ABC transporter substrate-binding protein [K01999]
N7L95_14735: ABC transporter substrate-binding protein [K01999]
N7L95_22430: branched-chain amino acid ABC transporter substrate-binding protein [K01999]
N7L95_23235: branched-chain amino acid ABC transporter substrate-binding protein [K01999]
N7L95_27865: ABC transporter substrate-binding protein [K01999]
N7L95_02385: branched-chain amino acid ABC transporter permease [K01997]
N7L95_07800: branched-chain amino acid ABC transporter permease [K01997]
N7L95_10610: branched-chain amino acid ABC transporter permease [K01997]
N7L95_11370: branched-chain amino acid ABC transporter permease [K01997]
N7L95_14740: branched-chain amino acid ABC transporter permease [K01997]
N7L95_27875: branched-chain amino acid ABC transporter permease [K01997]
N7L95_02390: branched-chain amino acid ABC transporter permease [K01998]
N7L95_07795: ABC transporter ATP-binding protein [K01998]
N7L95_10605: branched-chain amino acid ABC transporter permease [K01998]
N7L95_11375: branched-chain amino acid ABC transporter permease [K01998]
N7L95_14745: branched-chain amino acid ABC transporter permease [K01998]
N7L95_27870: branched-chain amino acid ABC transporter permease [K01998]
N7L95_02395: ABC transporter ATP-binding protein [K01995]
N7L95_07790: ABC transporter ATP-binding protein [K01995]
N7L95_10620: ABC transporter ATP-binding protein [K01995]
N7L95_11365: ABC transporter ATP-binding protein [K01995]
N7L95_14725: ABC transporter ATP-binding protein [K01995]
N7L95_27880: ABC transporter ATP-binding protein [K01995]
N7L95_02400: ABC transporter ATP-binding protein [K01996]
N7L95_07785: ABC transporter ATP-binding protein [K01996]
N7L95_10615: ABC transporter ATP-binding protein [K01996]
N7L95_11385: ABC transporter ATP-binding protein [K01996]
N7L95_14730: ABC transporter ATP-binding protein [K01996]
N7L95_27860: ABC transporter ATP-binding protein [K01996]
N7L95_12030: hypothetical protein [K01728; EC 4.2.2.2]
N7L95_18405: pectate lyase [K01728; EC 4.2.2.2]
N7L95_28205: hypothetical protein [K01728; EC 4.2.2.2]
N7L95_11085: long-chain-fatty-acid--CoA ligase [K01897; EC 6.2.1.3]
N7L95_11360: AMP-binding protein [K01897; EC 6.2.1.3]
N7L95_14585: long-chain-fatty-acid--CoA ligase [K01897; EC 6.2.1.3]
N7L95_18105: AMP-binding protein [K01897; EC 6.2.1.3]
N7L95_00605: Crp/Fnr family transcriptional regulator [K10914]
N7L95_01330: Crp/Fnr family transcriptional regulator [K10914]
N7L95_03105: Crp/Fnr family transcriptional regulator [K10914]
N7L95_09360: Crp/Fnr family transcriptional regulator [K10914]
N7L95_21545: Crp/Fnr family transcriptional regulator [K10914]
N7L95_27570: cellulase family glycosylhydrolase [K01218; EC 3.2.1.78]
ribA (N7L95_18915): GTP cyclohydrolase II [K01497; EC 3.5.4.25]
N7L95_28310: GTP cyclohydrolase II [K01497; EC 3.5.4.25]
ribD (N7L95_21880): bifunctional diaminohydroxyphosphoribosylaminopyrimidine deaminase/5-amino-6-(5-phosphoribosylamino)uracil reductase RibD [K11752; EC 3.5.4.26, 1.1.1.193]
N7L95_09285: efflux transporter outer membrane subunit [K18139]
N7L95_16935: efflux transporter outer membrane subunit [K18139]
N7L95_25045: efflux transporter outer membrane subunit [K18139]
N7L95_26085: TolC family protein [K18139]
N7L95_01940: ABC transporter substrate-binding protein [K02035]
N7L95_02155: ABC transporter substrate-binding protein [K02035]
N7L95_11200: ABC transporter substrate-binding protein [K02035]
N7L95_11215: ABC transporter substrate-binding protein [K02035]
N7L95_15210: ABC transporter substrate-binding protein [K02035]
N7L95_16485: ABC transporter substrate-binding protein [K02035]
N7L95_02160: ABC transporter permease [K02033]
N7L95_11210: ABC transporter permease [K02033]
N7L95_15215: ABC transporter permease [K02033]
N7L95_16465: ABC transporter permease [K02033]
N7L95_02165: ABC transporter permease [K02034]
N7L95_11195: ABC transporter permease [K02034]
N7L95_15220: ABC transporter permease [K02034]
N7L95_16470: ABC transporter permease [K02034]
N7L95_02170: dipeptide ABC transporter ATP-binding protein [K02031, K02032]
N7L95_11190: ABC transporter ATP-binding protein [K02031]
N7L95_15225: dipeptide ABC transporter ATP-binding protein [K02031, K02032]
N7L95_16475: ABC transporter ATP-binding protein [K02031]
N7L95_11185: ATP-binding cassette domain-containing protein [K02032]
N7L95_16480: ATP-binding cassette domain-containing protein [K02032]
yidC (N7L95_15505): membrane protein insertase YidC [K03217]
N7L95_13960: S8 family serine peptidase [K14645; EC 3.4.21.-]
N7L95_15990: S8 family peptidase [K14645; EC 3.4.21.-]
N7L95_25910: S8 family serine peptidase [K14645; EC 3.4.21.-]
secE (N7L95_17440): preprotein translocase subunit SecE [K03073]
secG (N7L95_23260): preprotein translocase subunit SecG [K03075]
secY (N7L95_17625): preprotein translocase subunit SecY [K03076]
yajC (N7L95_12635): preprotein translocase subunit YajC [K03210]
secA (N7L95_10410): preprotein translocase subunit SecA [K03070; EC 7.4.2.8]
ftsY (N7L95_19755): signal recognition particle-docking protein FtsY [K03110]
secB (N7L95_19995): protein-export chaperone SecB [K03071]
ffh (N7L95_19765): signal recognition particle protein [K03106; EC 3.6.5.4]
N7L95_12010: phospholipase C, phosphocholine-specific [K01114; EC 3.1.4.3]
N7L95_26300: phospholipase C, phosphocholine-specific [K01114; EC 3.1.4.3]

## Compounds on the reference map, across all species
Oxygen; Orthophosphate; Sulfate; Succinate semialdehyde; 4-Aminobutanoate; L-Noradrenaline; L-Adrenaline; L-Fucose; N-Butyryl-L-homoserine lactone; N-(3-Oxooctanoyl)homoserine lactone; N-Heptanoylhomoserine lactone; N-(3-Hydroxy-7-cis-tetradecenoyl)homoserine lactone; 2-Heptyl-3-hydroxy-quinolone; AI-2; 3',5'-Cyclic diGMP; CAI-1; N-Acyl-L-homoserine lactone; cis-11-Methyl-2-dodecenoic acid; 2-Heptyl-4(1H)-quinolone; N-(4-Coumaroyl)-L-homoserine lactone; (4S)-4-Hydroxy-5-phosphooxypentane-2,3-dione; N-(3-Hydroxybutanoyl)-L-homoserine lactone; N-Hexanoyl-L-homoserine lactone; N-(3-Oxohexanoyl)-L-homoserine lactone; N-Octanoyl-L-homoserine lactone; N-3-Hydroxyoctanoyl-L-homoserine lactone; N-3-Oxo-dodecanoyl-L-homoserine lactone; cis-2-Dodecenoic acid; AIP-1; CSP; CSP; Blp; SHP2; SHP3; cCF10; iCF10; cAD1; iAD1; ComX pheromone; PhrA pentapeptide; PhrC pentapeptide; PhrE pentapeptide; PhrF pentapeptide; PhrG pentapeptide; PhrH pentapeptide; PhrK pentapeptide; NprX peptide; PapR peptide; AIP-2; AIP-3; AIP-4; AgrD peptide; AgrD1 peptide; GBAP; R-THMF

## Related pathways
Flagellar assembly
